Iron-sulfur cluster biosynthesis in Enterocloster lavalensis

Class: Cofactor biosynthesis. Proteins placed by automatic annotation (unreviewed entries).

Member: cysteine desulfurase (EC 2.8.1.7). Genes: iscS (SAMN05216313_106189, A0A1I0EK26)
  (sulfur carrier)-H + L-cysteine = (sulfur carrier)-SH + L-alanine [RHEA:43892]
